Pathway: Linoleic acid metabolism - Cicer arietinum (chickpea)
KEGG pathway cam00591
Organism: Cicer arietinum (chickpea) (Eukaryotes > Plants > Eudicots > Pea family)
The steps and any description are KEGG's general ones. This genome's genes are matched to them by orthology.
Class: Metabolism > Lipid metabolism

## Reactions
* Phosphatidylcholine => Linoleate. Phosphatidylcholine + H2O <=> 1-Acyl-sn-glycero-3-phosphocholine + Linoleate (R07064, EC 3.1.1.4). Catalysed by secretory phospholipase A2: 101508624, 105852244; TAG lipase / steryl ester hydrolase / phospholipase A2 / LPA acyltransferase: 101509590, 101513886.
* Linoleate => (9Z,11E)-(13S)-13-Hydroperoxyoctadeca-9,11-dienoic acid. Linoleate + Oxygen <=> (9Z,11E)-(13S)-13-Hydroperoxyoctadeca-9,11-dienoic acid (R03626, EC 1.13.11.12). Catalysed by lipoxygenase: 101490939, 101491576, 101491883, 101492220, 101499603, 101499921, 101505280, 101512038.
* Linoleate => 9(S)-HPODE. Linoleate + Oxygen <=> 9(S)-HPODE (R07057, EC 1.13.11.58). Catalysed by linoleate 9S-lipoxygenase: 101490986, 101491283, 101491298, 101491605, 101491624, 101491931, 101495975, 101496167, 101502002, 101502735.
